Target: Galr1
Organism: Rattus norvegicus (translated from human by orthology)
Evidence: text mining, prediction, high-throughput screens or automatic expansion of pathway diagrams; not curated as such by hand
Identifier: Q62805
Protein name: Galanin receptor type 1

Text-mined or predicted regulation:
Transcription factors without a cited paper, each regulates transcription of Galr1: A0A8I5ZMQ8, Egr1, Fos, Foxa1, Gata3, Mitf, Tfap2c [PAZAR, DoRothEA confidence D]; A6IHU9 [ARACNe-GTEx, PAZAR, DoRothEA confidence D]; Myc [ENCODE-proximal]; Nfkb1, Rela [RegNetwork, TRED, DoRothEA confidence D]